Exchange and demand reactions in unclassified Tyzzerella (metagenomic species pangenome msp_0767)
Subsystem of Gut microbiome atlas model msp_0767, a genome-scale metabolic model of unclassified Tyzzerella (metagenomic species pangenome msp_0767). It holds 141 reactions.

Boundary reactions, boundary, both ways: Cl-; Cu2+; Mg; Ca2+; H2O; H2; Fe2+; fe3; L-Alanine; L-Arginine; L-Asparagine; L-Aspartate; L-Cysteine; L-Glutamate; L-Glutamine; L-Histidine; L-Isoleucine; L-Leucine; L-Lysine; L-Methionine; L-Phenylalanine; L-Threonine; L-Tryptophan; L-Tyrosine; L-Valine; Glycine; L-Proline; Mn2+; Co2+; Folate; H+; Zn2+; L-Serine.
Boundary reactions, boundary, enters the system: Sulfate; Phosphate; D-Glucose; Adenosine; AMP; Deoxyadenosine; Deoxycytidine; D-Ribose; Heme; HYXN; Inosine; LACT; L-Arabinose; Maltose; Niacin; Pyridoxal; Riboflavin; Sucrose; Thymidine; Thyminose; Uracil; Uridine; PAN; D-Fructose; D-Mannose; beta D-Galactose; Starch; Melibiose; Sulfite; N2.
Boundary reactions, boundary, leaves the system: NH3; Biomass; Butyrate; D-Lactate; Ethanol; Formate; Propionate; CO2; Acetate; Succinate; H2S; Acetaldehyde; Choline; Acetoacetate; Formaldehyde; Fumarate; indol; Isovaleric acid.
Boundary reactions, boundary, closed by default: Nitrite; O2; Allantoin; Amylotriose; BIOT; Cytidine; Cytosine; D-Alanine; Deoxyguanosine; Deoxyinosine; Deoxyuridine; D-Serine; Glycerol; GSH; Guanine; Homocysteine; L-Inositol; Ornithine; PPi; XAN; 5'-Deoxyadenosine; Calomide; Cbl; Citrate; Cys-Gly; Dulcose; Maltohexaose; Methanol; N-Acetyl-D-glucosamine; PM; Putrescine; Salicin; Sorbitol; Spermidine; Taurine; Thiamin; Ursin; Oxidized glutathione; Adenine; Nicotinamide; 4-Hydroxybenzoate; D-Glutamate; N-Acetyl-D-mannosamine; Siroheme; Selenate; Menaquinone 7; 2-Demethylmenaquinone 8; Menaquinone 8; Ubiquinone-8; ABEE; Neu5Ac; Nicotinamide ribonucleotide; 1,2-Diacyl-sn-glycerol dioctadecanoyl; Oxalate; D-Mannitol; L-Fucose; Arabinan; Amylose; Melitose; H2O2.